Thiamine metabolism - Paracoccus mutanolyticus
KEGG pathway pmut00730
Organism: Paracoccus mutanolyticus (Prokaryotes > Bacteria > Alphaproteobacteria > Paracoccus)
Projected from a reference pathway through KEGG orthologs, so not all of it need apply to this organism.
Only part of this genome's gene assignments is listed here.
Class: Metabolism > Metabolism of cofactors and vitamins

## Reactions
- 4-Amino-5-hydroxymethyl-2-methylpyrimidine diphosphate + 2-(2-Carboxy-4-methylthiazol-5-yl)ethyl phosphate => Thiamin monophosphate. 4-Amino-5-hydroxymethyl-2-methylpyrimidine diphosphate + 2-(2-Carboxy-4-methylthiazol-5-yl)ethyl phosphate <=> Thiamin monophosphate + Diphosphate + CO2 (R10712, EC 2.5.1.3). Catalysed by thiamine-phosphate pyrophosphorylase: DPM13_08145, DPM13_17695.
- Glycine => Iminoglycine. Glycine + Oxygen <=> Iminoglycine + Hydrogen peroxide (R07463, EC 1.4.3.19). Catalysed by glycine oxidase: DPM13_10420.
- 4-Amino-5-hydroxymethyl-2-methylpyrimidine diphosphate + 4-Methyl-5-(2-phosphooxyethyl)thiazole => Thiamin monophosphate. 4-Amino-5-hydroxymethyl-2-methylpyrimidine diphosphate + 4-Methyl-5-(2-phosphooxyethyl)thiazole <=> Diphosphate + Thiamin monophosphate (R03223, EC 2.5.1.3). Catalysed by thiamine-phosphate pyrophosphorylase: DPM13_08145, DPM13_17695.
- Thiamin diphosphate => Thiamin triphosphate. Thiamin diphosphate + ADP <=> Thiamin triphosphate + AMP (R11319, EC 2.7.4.3). Catalysed by adenylate kinase: DPM13_06030.
- Thiamine => 4-Amino-5-hydroxymethyl-2-methylpyrimidine + 5-(2-Hydroxyethyl)-4-methylthiazole. Thiamine + H2O <=> 4-Amino-5-hydroxymethyl-2-methylpyrimidine + 5-(2-Hydroxyethyl)-4-methylthiazole + H+ (R02133, EC 3.5.99.2). Catalysed by thiaminase (transcriptional activator TenA): DPM13_00135, DPM13_08130.
- 4-Amino-5-aminomethyl-2-methylpyrimidine => 4-Amino-5-hydroxymethyl-2-methylpyrimidine. 4-Amino-5-aminomethyl-2-methylpyrimidine + H2O <=> 4-Amino-5-hydroxymethyl-2-methylpyrimidine + Ammonia (R09993, EC 3.5.99.2). Catalysed by thiaminase (transcriptional activator TenA): DPM13_00135, DPM13_08130.
- [Enzyme]-cysteine + L-Cysteine => [Enzyme]-S-sulfanylcysteine. [Enzyme]-cysteine + L-Cysteine <=> [Enzyme]-S-sulfanylcysteine + L-Alanine (R07460, EC 2.8.1.7). Catalysed by cysteine desulfurase: DPM13_01515.
